Organism: Gossypium hirsutum
Source: MapMan bin assignment (PLAZA 5.0)

Methyl-tetrahydrofolate-dependent synthase (12):
Gohir.A07G114900, Gohir.A08G219500, Gohir.A11G231900, Gohir.A11G300000, Gohir.A13G097500, Gohir.A13G164600, Gohir.D07G119200, Gohir.D08G236300, Gohir.D11G243100, Gohir.D11G314900, Gohir.D13G102200, Gohir.D13G167400

MapMan bin: Amino acid metabolism > biosynthesis > aspartate family > aspartate-derived amino acids > methionine > L-homocysteine S-methyltransferase activities
Identifier: 4.1.2.2.6.2
Parent bin: Amino acid metabolism > biosynthesis > aspartate family > aspartate-derived amino acids > methionine
Child terms with annotated genes: Amino acid metabolism > biosynthesis > aspartate family > aspartate-derived amino acids > methionine > L-homocysteine S-methyltransferase activities > methyl-tetrahydrofolate-dependent methionine synthase (12)
